EMBL GEMs Candidatus Vesicomyosocius okutanii HA, a genome-scale metabolic model of Candidatus Vesicomyosocius okutanii HA: subsystems with one or two reactions
The model file names no subsystems; reactions are grouped by the subsystem or pathway that their identifiers have in BiGG, VMH, KEGG or MetaCyc, so a group may be only a fragment of its pathway.

- Adenosine + GTP => AMP + GDP + H+ in the cytosol. Adenosine kinase, encoded by WP_011930291.1.
- Adenosine + DGTP => AMP + DGDP + H+ in the cytosol. Adenosine kinase, encoded by WP_011930291.1.
Subsystem: Purine synthesis

- 5-amino-1-(5-phospho-D-ribosyl)imidazole + 2 H+ => 4-Amino-5-hydroxymethyl-2-methylpyrimidine + Glycolaldehyde + Phosphate in the cytosol. 4 amino 5 hydroxymethyl 2 methylpyrimidine synthetase, no gene assigned.
Subsystem: Thiamine metabolism

- 5-amino-1-(5-phospho-D-ribosyl)imidazole + CO2 <=> 5-amino-1-(5-phospho-D-ribosyl)imidazole-4-carboxylate + H+ in the cytosol. Phosphoribosylaminoimidazole carboxylase (EC 4.1.1.21), encoded by WP_011930138.1 and WP_011930139.1.
Subsystem: IMP Biosynthesis

- 2-Oxoglutarate + D-Alanine <=> D-Glutamate + Pyruvate in the cytosol. D-alanine transaminase (EC 2.6.1.21), encoded by WP_011929821.1.
Subsystem: Stickland Reaction

- Allantoin [extracellular space] + H+ [extracellular space] <=> Allantoin [cytosol] + H+ [cytosol]. Allantoin transport in via proton symport, no gene assigned.
- ATP + Deoxyadenosine => ADP + DAMP + H+ in the cytosol. Deoxyadenosine kinase (EC 2.7.1.76), no gene assigned.
Subsystem: Purine metabolism

- CoA + 4 H+ + O-Succinylbenzoyl-CoA <=> Succinyl-CoA + Benzoyl-CoA in the cytosol. Benzoylsuccinyl-CoA thiolase, no gene assigned.
- 4 H+ + Succinyl-CoA + Benzoate <=> Succinate + Benzoyl-CoA in the cytosol. Succinyl:benzoate CoA transferase, no gene assigned.
Subsystem: Aromatic Compound degradation

- CMP + H+ + H2O => Ammonium + UMP in the cytosol. CMP deaminase (EC 3.5.4.12), encoded by WP_011929689.1.
- H+ + H2O + 5-Methylcytosine <=> Ammonium + Thymine in the cytosol. 5-Methylcytosine aminohydrolase (EC 3.5.4.1), encoded by WP_011930196.1.
Subsystem: Nucleotide Metabolism

- D-Alanine + H2O + O2 => Hydrogen peroxide + Ammonium + Pyruvate in the cytosol. D amino acid oxidase (EC 1.4.3.3), encoded by WP_041191963.1.
Subsystem: Other Amino Acid Metabolism

- DCMP + H+ + H2O <=> DUMP + Ammonium in the cytosol. DCMP deaminase (EC 3.5.4.12), encoded by WP_011929689.1.
- H+ + IDP + Phosphoenolpyruvate => ITP + Pyruvate in the cytosol. Pyruvate kinase(5) (EC 2.7.1.40), no gene assigned.
Subsystem: Pyrimidine metabolism

- Dihydroneopterin => Glycolaldehyde + 2 Amino 4 hydroxy 6 hydroxymethyl 7 8 dihydropteridine in the cytosol. Dihydroneopterin aldolase, encoded by WP_011930230.1.
- 4-Aminobenzoate + 2 Amino 4 hydroxy 6 hydroxymethyl 7 8 dihydropteridine => Dihydropteroate + H2O in the cytosol. Dihydropteroate synthase, encoded by WP_041191859.1.
Subsystem: Folate biosynthesis

- GTP + 3 H2O => Formate + 2 H+ + Diphosphate + 2 5 Diamino 6 hydroxy 4 5 phosphoribosylamino pyrimidine in the cytosol. GTP cyclohydrolase II, encoded by WP_011929852.1.
- H+ + H2O + 2 5 Diamino 6 hydroxy 4 5 phosphoribosylamino pyrimidine => 5-Amino-6-(5'-phosphoribosylamino)uracil + Ammonium in the cytosol. Diaminohydroxyphosphoribosylaminopyrimidine deaminase, encoded by WP_011930108.1.
Subsystem: Riboflavin metabolism

- D-Fructose 1-phosphate <=> Dihydroxyacetone phosphate + D-Glyceraldehyde in the cytosol. D Fructose 1 phosphate D glyceraldehyde 3 phosphate lyase (EC 4.1.2.13), encoded by WP_011929480.1.
Subsystem: Fructose and mannose metabolism

- Methanesulfonate + O2 + Flavin mononucleotide reduced => Formaldehyde + FMN + H+ + H2O + Sulfite in the cytosol. FmnRD dependent monooxygenase  methanesulfonate, no gene assigned.
Subsystem: Phosphate and sulfur

- FMN + H+ + NADPH => NADP+ + Flavin mononucleotide reduced in the cytosol. FMN reductase  NADPH dependent, no gene assigned.
Subsystem: Membrane bioenergetics

- Alpha-D-Galactose 1-phosphate + H+ + UTP <=> Diphosphate + UDPgalactose in the cytosol. Galactose 1 phosphate uridylyltransferase (EC 2.7.7.64), no gene assigned.
Subsystem: Galactose metabolism

- Glycolate + O2 => Glyoxylate + Hydrogen peroxide in the cytosol. Glycolate oxidase (EC 1.1.3.15), encoded by WP_011929693.1 and WP_011929694.1 and WP_011929695.1.
- Glycine + H2O + O2 => Glyoxylate + Hydrogen peroxide + Ammonium in the cytosol. Glycine oxidase (EC 1.4.3.19, 1.4.3.3), encoded by WP_041191963.1.
Subsystem: Glyoxylate and dicarboxylate metabolism

- H2O + (R)-S-Lactoylglutathione => Reduced glutathione + H+ + D-Lactate in the cytosol. Hydroxyacylglutathione hydrolase (EC 3.1.2.6), encoded by WP_011929705.1 or WP_011930130.1.
- Dihydroxyacetone phosphate => Methylglyoxal + Phosphate in the cytosol. Methylglyoxal synthase (EC 4.2.3.3), spontaneous (no gene).
Subsystem: Methylglyoxal Metabolism

- (R)-S-Lactoylglutathione <=> Reduced glutathione + Methylglyoxal in the cytosol. Glyoxalase I; Ni-dependent (EC 4.4.1.5), no gene assigned.
- ATP + D-Ribulose 5-phosphate => ADP + H+ + D-Ribulose 1,5-bisphosphate in the cytosol. Phosphoribulokinase (EC 2.7.1.19), encoded by WP_011929413.1.
Subsystem: Calvin cycle/Pentose phosphate pathway

- Reduced glutathione + H2O => Cys-Gly + L-Glutamate in the cytosol. Glutathione hydralase (periplasmic) (EC 3.4.19, 3.4.19.13), no gene assigned.
Subsystem: Glutathione metabolism

- CO2 + H2O <=> H+ + Bicarbonate in the cytosol. HCO3 equilibration reaction (EC 4.2.1.1), encoded by WP_011930257.1 (can also be spontaneous).
Subsystem: Butanoate metabolism

- 2 H2 + NADP+ + Ferredoxin (oxidized form 4:2) <=> 3 H+ + NADPH + Ferredoxin (reduced form 4:2) in the cytosol. Ferredoxin NADPH linked hydrogenase, no gene assigned.
Subsystem: Energy Metabolism

- D-Lactate + NAD+ <=> H+ + NADH + Pyruvate in the cytosol. D-lactate dehydrogenase (EC 1.1.1.28), no gene assigned.
Subsystem: Pyruvate metabolism

- 2-Methylcitrate <=> Methylisocitrate in the cytosol. Methyl cis aconitase, no gene assigned.
Subsystem: Carbohydrates and related molecules

- 2-C-methyl-D-erythritol 2,4-cyclodiphosphate + H+ => 1-hydroxy-2-methyl-2-(E)-butenyl 4-diphosphate + H2O in the cytosol. 2C-methyl-D-erythritol 2,4 cyclodiphosphate dehydratase, encoded by WP_011929753.1.
Subsystem: Polyprenyl Metabolism

- Reduced thioredoxin + L Methionine S oxide => H2O + L-Methionine + Oxidized thioredoxin in the cytosol. L methionine S oxide reductase  trdrd (EC 1.8.4.13, 1.8.4.14), encoded by WP_011929972.1.
- Hydrogen peroxide + L-Methionine => H2O + L Methionine S oxide in the cytosol. L methionine S oxide reductase  H2O2, encoded by WP_011929972.1.
Subsystem: Amino acids and related molecules

- D-Glucose 6-phosphate => 1D-myo-Inositol 1-phosphate in the cytosol. Myo Inositol 1 phosphate synthase (EC 5.5.1.4), no gene assigned.
Subsystem: Inositol phosphate metabolism

- 3 H2O + 3 NADP+ + Methanethiol <=> 4 H+ + Methanesulfonate + 3 NADPH in the cytosol. Metanesulfonate reductase  NADPH2 (EC 1.8.2.2), no gene assigned.
Subsystem: Sulfur metabolism

- H+ + Ammonia <=> Ammonium in the cytosol. Ammomnium proton dissociation, spontaneous (no gene).
Subsystem: Other

- ATP + H2O => ADP + H+ + Phosphate in the cytosol. Nucleoside-triphosphatase (ATP) (EC 3.6.4.9), encoded by WP_011929542.1 or WP_011929741.1 or WP_011929916.1 or WP_041191944.1.
- ATP + H2O => ADP + H+ + Phosphate in the cytosol. ATP maintenance requirement (EC 3.6.1.15, 3.6.1.3, 3.6.1.5), spontaneous (no gene).
Subsystem: Biomass and maintenance functions

- Nitrate + Reduced thioredoxin => H2O + Nitrite + Oxidized thioredoxin in the cytosol. NTRARz, encoded by WP_011929507.1.
Subsystem: Nitrite metabolism

- N2-Acetyl-L-ornithine + L-Glutamate <=> N-Acetyl-L-glutamate + Ornithine in the cytosol. Ornithine transacetylase (EC 2.3.1.35), encoded by WP_011930037.1.
- L-Homoserine + O-Phospho-L-serine => O-Phospho-L-homoserine + L-Serine in the cytosol. Phosphoserine:homoserine phosphotransferase, no gene assigned.
Subsystem: Amino Acid Metabolism

- H+ + Pyruvate + Lipoamide => CO2 + S-Acetyldihydrolipoamide in the cytosol. Pyruvate dehydrogenase (lipoamide) (EC 1.2.4.1), encoded by WP_011929814.1.
- CoA + S-Acetyldihydrolipoamide <=> Acetyl-CoA + Dihydrolipoamide in the cytosol. Pyruvate dehydrogenase (dihydrolipoamide) reversible (EC 2.3.1.12), no gene assigned.
Subsystem: Gluconeogenesis

- NAD+ + Dihydrolipoamide => H+ + NADH + Lipoamide in the cytosol. Pyruvate dehydrogenase (dihydrolipoamide dehydrogenase) reversible (EC 1.8.1.4), no gene assigned.
Subsystem: TCA cycle

- ATP + Diphosphate => ADP + Inorganic triphosphate in the cytosol. Polyphosphate kinase, encoded by WP_011930233.1.
- ATP + Phosphate => ADP + Diphosphate in the cytosol. Polyphosphate kinase, encoded by WP_011930233.1.
Subsystem: Respiration

- CO2 + H2O + D-Ribulose 1,5-bisphosphate => 2 3-Phospho-D-glycerate + 2 H+ in the cytosol. Ribulose-bisphosphate carboxylase (EC 4.1.1.39), encoded by WP_011930036.1.
Subsystem: Central Metabolism

- ATP + H+ + Sulfate => Adenosine 5'-phosphosulfate + Diphosphate in the cytosol. Sulfate adenylyltransferase (EC 2.7.7.4), encoded by WP_011929495.1.
Subsystem: Nucleotides

- L-Serine => H+ + Pyruvate + Ammonia in the cytosol. SER AL (EC 4.3.1.19), encoded by WP_011929783.1.
Subsystem: Glycine, serine and threonine metabolism

- H+ + NADPH + Succinyl-CoA <=> CoA + NADP+ + Succinic semialdehyde in the cytosol. Succinyl-coA reductase (NADPH) (EC 1.2.1.76), no gene assigned.
Subsystem: Oxidoreduction of electron transfer metabolites

- Hydrogen peroxide + Reduced thioredoxin => 2 H2O + Oxidized thioredoxin in the cytosol. Hydrogen peroxide reductase (thioredoxin) (EC 1.11.1.16), encoded by (WP_011929828.1 and WP_011929947.1) or (WP_011929947.1 and WP_011930280.1).
Subsystem: Cofactor and Prosthetic Group Metabolism